# Vesicle trafficking > multi-pathway trafficking regulation > target membrane fusion > SNARE membrane fusion complexes > Qc-type SNARE components > SYP5-group component

Organism: Arabidopsis thaliana
Source: MapMan bin assignment (MapMan store resource 532)

Genes assigned to this bin (4):
- AT1G16225 (Target SNARE coiled-coil domain protein)
- AT1G16230 (Target SNARE coiled-coil domain protein)
- SYP51 (syntaxin of plants 51)
- SYP52 (syntaxin of plants 52)

Identifier: 22.5.3.1.4.1
Parent bin: Vesicle trafficking > multi-pathway trafficking regulation > target membrane fusion > SNARE membrane fusion complexes > Qc-type SNARE components
